DTDP-L-rhamnose biosynthesis in Pseudomonas baltica

Class: Carbohydrate biosynthesis. Proteins placed by automatic annotation (unreviewed entries).

Member: dTDP-4-dehydrorhamnose 3,5-epimerase (EC 5.1.3.13). Genes: rfbC (H7993_14090, A0A7X1G6V6)
  dTDP-4-dehydro-6-deoxy-alpha-D-glucose = dTDP-4-dehydro-beta-L-rhamnose [RHEA:16969]
Member: dTDP-4-dehydrorhamnose reductase (EC 1.1.1.133). Genes: rfbD (H7993_03910, A0A7X1G4D8), H7993_19975 (A0A7X1G8X1)
  dTDP-beta-L-rhamnose + NADP(+) = dTDP-4-dehydro-beta-L-rhamnose + NADPH + H(+) [RHEA:21796]
